Oxidative phosphorylation in Phreatobacter aquaticus

Class: Energy metabolism. Proteins placed by automatic annotation (unreviewed entries).

Member: cytochrome-c oxidase (EC 7.1.1.9). Genes: ctaD (E8L99_09665, A0A4D7QJC0), ccoN (E8L99_22895, A0A4D7QWY1)
  4 Fe(II)-[cytochrome c] + O2 + 8 H(+)(in) = 4 Fe(III)-[cytochrome c] + 2 H2O + 4 H(+)(out) [RHEA:11436]
Other members. Genes: ccoP (E8L99_22910, A0A4D7QMC9)
